Pertussis - Cupriavidus cauae
KEGG pathway ccax05133
Organism: Cupriavidus cauae (Prokaryotes > Bacteria > Betaproteobacteria > Cupriavidus)
Derived from the reference map by orthology, which does not show that the pathway is active here.
Class: Human Diseases > Infectious disease: bacterial

Interactions and regulation (reference wiring, genes placed by orthology):
* Magnesium sulfate is linked to KZ686_20795 [evgS] (relation type not given).
* Nicotinate is linked to KZ686_20795 [evgS] (relation type not given).

Genes:
* KZ686_20795: response regulator [K07679; EC 2.7.13.3]
* KZ686_06865: TolC family outer membrane protein [K12340]
